Pathway: Butanoate metabolism - Podospora anserina
KEGG pathway pan00650
Organism: Podospora anserina (Eukaryotes > Fungi > Ascomycetes > Sordariomycetes)
Derived from the reference map by orthology, which does not show that the pathway is active here.
Class: Metabolism > Carbohydrate metabolism

GABA (gamma-Aminobutyrate) shunt (module M00027, complete in this genome)
Step 1: L-Glutamate => 4-Aminobutanoate. L-Glutamate <=> 4-Aminobutanoate + CO2 (R00261, EC 4.1.1.15). Catalysed by glutamate decarboxylase: PODANSg1688, PODANSg6789.
Step 2: 4-Aminobutanoate <=> Succinate semialdehyde. 4-Aminobutanoate + 2-Oxoglutarate <=> Succinate semialdehyde + L-Glutamate (R01648, EC 2.6.1.19). Catalysed by 4-aminobutyrate aminotransferase / (S)-3-amino-2-methylpropionate transaminase: PODANSg5164.
Step 3: Succinate semialdehyde => Succinate. Succinate semialdehyde + NAD+ + H2O <=> Succinate + NADH + H+ (R00713, EC 1.2.1.16). Catalysed by succinate-semialdehyde dehydrogenase / glutarate-semialdehyde dehydrogenase: PODANSg09438. Alternatively: Succinate semialdehyde + NADP+ + H2O <=> Succinate + NADPH + H+ (R00714, EC 1.2.1.16, 1.2.1.79). Catalysed by succinate-semialdehyde dehydrogenase / glutarate-semialdehyde dehydrogenase: PODANSg09438.

Ketone body biosynthesis, acetyl-CoA => acetoacetate/3-hydroxybutyrate/acetone (module M00088, partly present)
Step 1: Acetyl-CoA <=> Acetoacetyl-CoA. 2 Acetyl-CoA <=> CoA + Acetoacetyl-CoA (R00238, EC 2.3.1.9). Catalysed by acetyl-CoA C-acetyltransferase: PODANSg7384, PODANSg5593.
Step 2: Acetoacetyl-CoA + Acetyl-CoA => (S)-3-Hydroxy-3-methylglutaryl-CoA. (S)-3-Hydroxy-3-methylglutaryl-CoA + CoA <=> Acetyl-CoA + H2O + Acetoacetyl-CoA (R01978, EC 2.3.3.10). Catalysed by hydroxymethylglutaryl-CoA synthase: PODANSg3027.
Step 3: (S)-3-Hydroxy-3-methylglutaryl-CoA => Acetoacetate + Acetyl-CoA. (S)-3-Hydroxy-3-methylglutaryl-CoA <=> Acetyl-CoA + Acetoacetate (R01360, EC 4.1.3.4). Catalysed by hydroxymethylglutaryl-CoA lyase: PODANSg6798.
Step 4: Acetoacetate <=> (R)-3-Hydroxybutanoate. Reaction R01361. No gene is listed for this step.
Step 5: From the product of step 3: Acetoacetate => Acetone. Reaction R01366. No gene is listed for this step.

Further reactions
* Acetoacetate <=> Acetoacetyl-CoA. Succinyl-CoA + Acetoacetate <=> Succinate + Acetoacetyl-CoA (R00410, EC 2.8.3.5). Catalysed by 3-oxoacid CoA-transferase: PODANSg1663, PODANSg1949.
* Acetoacetate => Acetoacetyl-CoA. ATP + Acetoacetate + CoA <=> AMP + Diphosphate + Acetoacetyl-CoA (R01357, EC 6.2.1.16). Catalysed by acetoacetyl-CoA synthetase: PODANSg8712, PODANSg5078.
* Pyruvate => (S)-2-Acetolactate. (S)-2-Acetolactate + CO2 <=> 2 Pyruvate (R00226, EC 2.2.1.6). Catalysed by acetolactate synthase I/II/III large subunit: PODANSg6137; acetolactate synthase I/III small subunit: PODANSg6484.
* Crotonoyl-CoA <=> (S)-3-Hydroxybutanoyl-CoA. (S)-3-Hydroxybutanoyl-CoA <=> Crotonoyl-CoA + H2O (R03026, EC 4.2.1.17). Catalysed by enoyl-CoA hydratase: PODANSg7554, PODANSg5423.
* (S)-3-Hydroxybutanoyl-CoA <=> Acetoacetyl-CoA. (S)-3-Hydroxybutanoyl-CoA + NADP+ <=> Acetoacetyl-CoA + NADPH + H+ (R01976, EC 1.1.1.157). Catalysed by 3-hydroxybutyryl-CoA dehydrogenase: PODANSg8302.
* 2-Oxoglutarate => 2-Hydroxyglutarate. 2-Hydroxyglutarate + FAD <=> 2-Oxoglutarate + FADH2 (R03534, EC 1.1.99.2). Catalysed by 2-hydroxyglutarate dehydrogenase: PODANSg7269.

Modules complete in this genome
* GABA (gamma-Aminobutyrate) shunt (M00027)
